# Porphyrin metabolism - Mucilaginibacter daejeonensis
KEGG pathway mdj00860
Organism: Mucilaginibacter daejeonensis (Prokaryotes > Bacteria > Bacteroidota > Mucilaginibacter)
Projected from a reference pathway through KEGG orthologs, so not all of it need apply to this organism.
Class: Metabolism > Metabolism of cofactors and vitamins

Heme biosynthesis, plants and bacteria, glutamate => heme (module M00121, complete in this genome):
(1) L-Glutamate => L-Glutamyl-tRNA(Glu). tRNA(Glu) + L-Glutamate + ATP <=> L-Glutamyl-tRNA(Glu) + Diphosphate + AMP (R05578, EC 6.1.1.17). Catalysed by glutamyl-tRNA synthetase: gltX (LLH06_20355).
(2) L-Glutamyl-tRNA(Glu) => (S)-4-Amino-5-oxopentanoate. L-Glutamyl-tRNA(Glu) + NADPH + H+ <=> (S)-4-Amino-5-oxopentanoate + tRNA(Glu) + NADP+ (R04109, EC 1.2.1.70). Catalysed by glutamyl-tRNA reductase: hemA (LLH06_05570).
(3) (S)-4-Amino-5-oxopentanoate => 5-Aminolevulinate. 5-Aminolevulinate <=> (S)-4-Amino-5-oxopentanoate (R02272, EC 5.4.3.8). Catalysed by glutamate-1-semialdehyde 2,1-aminomutase: hemL (LLH06_05600).
(4) 5-Aminolevulinate => Porphobilinogen. 2 5-Aminolevulinate <=> Porphobilinogen + 2 H2O (R00036, EC 4.2.1.24). Catalysed by porphobilinogen synthase: hemB (LLH06_05595).
(5) Porphobilinogen => Hydroxymethylbilane. 4 Porphobilinogen + H2O <=> Hydroxymethylbilane + 4 Ammonia (R00084, EC 2.5.1.61). Catalysed by hydroxymethylbilane synthase: hemC (LLH06_05590).
(6) Hydroxymethylbilane => Uroporphyrinogen III. Hydroxymethylbilane <=> Uroporphyrinogen III + H2O (R03165, EC 4.2.1.75). Catalysed by uroporphyrinogen-III synthase: LLH06_04890.
(7) Uroporphyrinogen III => Coproporphyrinogen III. Uroporphyrinogen III <=> Coproporphyrinogen III + 4 CO2 (R03197, EC 4.1.1.37). Catalysed by uroporphyrinogen decarboxylase: hemE (LLH06_05620).
(8) Coproporphyrinogen III => Protoporphyrinogen IX. Coproporphyrinogen III + Oxygen <=> Protoporphyrinogen IX + 2 CO2 + 2 H2O (R03220, EC 1.3.3.3). Catalysed by coproporphyrinogen III oxidase: hemF (LLH06_09685). Alternatively: Coproporphyrinogen III + 2 S-Adenosyl-L-methionine <=> Protoporphyrinogen IX + 2 CO2 + 2 L-Methionine + 2 5'-Deoxyadenosine (R06895, EC 1.3.98.3). Catalysed by oxygen-independent coproporphyrinogen III oxidase: hemN (LLH06_04085).
(9) Protoporphyrinogen IX => Protoporphyrin. Protoporphyrinogen IX + 3 Acceptor <=> Protoporphyrin + 3 Reduced acceptor (R12605, EC 1.3.99.-). Catalysed by protoporphyrinogen IX oxidase: hemJ (LLH06_05625).
(10) Protoporphyrin => Heme. Protoporphyrin + Fe2+ <=> Heme + 2 H+ (R00310, EC 4.98.1.1). Catalysed by protoporphyrin/coproporphyrin ferrochelatase: hemH (LLH06_01500).

Further reactions:
- Uroporphyrinogen III => Precorrin 2. 2 S-Adenosyl-L-methionine + Uroporphyrinogen III <=> 2 S-Adenosyl-L-homocysteine + Precorrin 2 (R03194, EC 2.1.1.107). Catalysed by uroporphyrin-III C-methyltransferase: cobA (LLH06_05215).
- Cob(II)yrinate a,c diamide => Adenosyl cobyrinate a,c diamide. 2 ATP + 2 Cob(II)yrinate a,c diamide + [Reduced NADPH---hemoprotein reductase] <=> 2 Triphosphate + 2 Adenosyl cobyrinate a,c diamide + [Oxidized NADPH---hemoprotein reductase] (R12184, EC 2.5.1.17). Catalysed by cob(I)alamin adenosyltransferase: LLH06_06295.
- Coproporphyrin III => Fe-coproporphyrin III. Fe-coproporphyrin III + 2 H+ <=> Coproporphyrin III + Fe2+ (R11329, EC 4.99.1.9). Catalysed by protoporphyrin/coproporphyrin ferrochelatase: hemH.
- Cob(I)yrinate a,c diamide => Adenosyl cobyrinate a,c diamide. Cob(I)yrinate a,c diamide + ATP <=> Adenosyl cobyrinate a,c diamide + Triphosphate (R05220, EC 2.5.1.17). Catalysed by cob(I)alamin adenosyltransferase: LLH06_06295.
- Uroporphyrinogen I => Coproporphyrinogen I. Uroporphyrinogen I <=> Coproporphyrinogen I + 4 CO2 (R04972, EC 4.1.1.37). Catalysed by uroporphyrinogen decarboxylase: hemE.
- Protoporphyrin => Magnesium protoporphyrin. ATP + Protoporphyrin + Magnesium cation + H2O <=> ADP + Orthophosphate + Magnesium protoporphyrin + 2 H+ (R03877, EC 6.6.1.1). Catalysed by magnesium chelatase subunit I: LLH06_04555.
- Bilirubin beta-diglucuronide => D-Urobilinogen. Bilirubin beta-diglucuronide + 2 H2O + 3 Reduced acceptor <=> D-Urobilinogen + 2 D-Glucuronate + 3 Acceptor (R04979, EC 3.2.1.31). Catalysed by beta-glucuronidase: LLH06_11910, LLH06_06085, LLH06_07525.
- Heme => Heme O. Heme + H2O + trans,trans-Farnesyl diphosphate <=> Heme O + Diphosphate (R07411, EC 2.5.1.141). Catalysed by heme o synthase: cyoE (LLH06_03125).
- Heme O => Heme A. Heme O + H2O + 2 Acceptor <=> Heme A + 2 Reduced acceptor (R07412, EC 1.17.99.9). Catalysed by heme a synthase: LLH06_03120.
- Cob(I)alamin => Cobamide coenzyme. ATP + Cob(I)alamin <=> Triphosphate + Cobamide coenzyme (R01492, EC 2.5.1.17). Catalysed by cob(I)alamin adenosyltransferase: LLH06_06295.
- Cobinamide => Adenosyl cobinamide. ATP + Cobinamide <=> Triphosphate + Adenosyl cobinamide (R07268, EC 2.5.1.17). Catalysed by cob(I)alamin adenosyltransferase: LLH06_06295.

Modules complete in this genome:
- Heme biosynthesis, plants and bacteria, glutamate => heme (M00121)
